Terpenoid backbone biosynthesis in Escherichia coli ERR2221214
Subsystem of AGORA2 Escherichia coli ERR2221214, a genome-scale metabolic model of Escherichia coli ERR2221214, version 2.01. It holds 16 reactions and 9 genes.

- Glyceraldehyde 3-phosphate + H+ + Pyruvate → CO2 + 1-deoxy-D-xylulose 5-phosphate in the cytosol. 1-deoxy-D-xylulose 5-phosphate synthase (EC 4.1.3.37), encoded by ERR2221214.contigs.RAST.CDS.2444. MetaNetX MNXR55306.
- 1-deoxy-D-xylulose 5-phosphate + H+ + NADPH ⇌ 2-C-methyl-D-erythritol 4-phosphate + NADP+ in the cytosol. 1-deoxy-D-xylulose reductoisomerase, reversible (EC 1.1.1.267), encoded by ERR2221214.contigs.RAST.CDS.1184. MetaNetX MNXR1818.
- 2-C-methyl-D-erythritol 4-phosphate + CTP + H+ → 4-(cytidine 5-diphospho)-2-C-methyl-D-erythritol + Diphosphate in the cytosol. 2-C-methyl-D-erythritol 4-phosphate cytidylyltransferase (EC 2.7.7.60), encoded by ERR2221214.contigs.RAST.CDS.3442. MetaNetX MNXR69431.
- 4-(cytidine 5-diphospho)-2-C-methyl-D-erythritol + ATP → 2-phospho-4-(cytidine 5-diphospho)-2-C-methyl-D-erythritol + ADP + H+ in the cytosol. 4-(cytidine 5-diphospho)-2-C-methyl-D-erythritol kinase (EC 2.7.1.148), encoded by ERR2221214.contigs.RAST.CDS.346. MetaNetX MNXR1102.
- 2-phospho-4-(cytidine 5-diphospho)-2-C-methyl-D-erythritol → 2-C-methyl-D-erythritol 2,4-cyclodiphosphate + CMP in the cytosol. 2-C-methyl-D-erythritol 2,4-cyclodiphosphate synthase (EC 4.6.1.12), encoded by ERR2221214.contigs.RAST.CDS.3443. MetaNetX MNXR3474.
- 2-C-methyl-D-erythritol 2,4-cyclodiphosphate + NADH → 1-hydroxy-2-methyl-2-(E)-butenyl 4-diphosphate + H2O + NAD+ in the cytosol. 2C-methyl-D-erythritol 2,4 cyclodiphosphate dehydratase (EC 1.17.7.1), encoded by ERR2221214.contigs.RAST.CDS.1055. MetaNetX MNXR55700.
- 1-hydroxy-2-methyl-2-(E)-butenyl 4-diphosphate + H+ + NADH → Dimethylallyl diphosphate + H2O + NAD+ in the cytosol. 1-hydroxy-2-methyl-2-(E)-butenyl 4-diphosphate reductase (dmpp) (EC 1.17.1.2), encoded by ERR2221214.contigs.RAST.CDS.2071. MetaNetX MNXR68731.
- 1-hydroxy-2-methyl-2-(E)-butenyl 4-diphosphate + H+ + NADPH ⇌ Dimethylallyl diphosphate + H2O + NADP+ in the cytosol. 4-hydroxy-3-methylbut-2-enyl diphosphate reductase (NADP), reversible (EC 1.17.1.2), encoded by ERR2221214.contigs.RAST.CDS.2071. MetaNetX MNXR71767.
- 1-hydroxy-2-methyl-2-(E)-butenyl 4-diphosphate + H+ + NADH → H2O + Isopentenyl diphosphate + NAD+ in the cytosol. 1-hydroxy-2-methyl-2-(E)-butenyl 4-diphosphate reductase (ipdp) (EC 1.17.1.2), encoded by ERR2221214.contigs.RAST.CDS.2071. MetaNetX MNXR55660.
- 2-trans,6-trans,10-trans-geranylgeranyl diphosphate(3-) + Isopentenyl diphosphate → all-trans-Pentaprenyl diphosphate + Diphosphate in the cytosol. geranylgeranyltranstransferase (EC 2.5.1.81), encoded by ERR2221214.contigs.RAST.CDS.2966. MetaNetX MNXR71442.
- Isopentenyl diphosphate + all-trans-Pentaprenyl diphosphate → all-trans-Hexaprenyl diphosphate + Diphosphate in the cytosol. trans-pentaprenyltranstransferase (EC 2.5.1.90), encoded by ERR2221214.contigs.RAST.CDS.2966. MetaNetX MNXR74519.
- all-trans-Hexaprenyl diphosphate + Isopentenyl diphosphate → all-trans-Heptaprenyl diphosphate + Diphosphate in the cytosol. trans-hexaprenyltranstransferase (EC 2.5.1.30), encoded by ERR2221214.contigs.RAST.CDS.2966. MetaNetX MNXR69238.
- all-trans-Heptaprenyl diphosphate + Isopentenyl diphosphate → all-trans-Octaprenyl diphosphate + Diphosphate in the cytosol. all-trans-Heptaprenyltransferase (EC 2.5.1.90), encoded by ERR2221214.contigs.RAST.CDS.2966. MetaNetX MNXR74518.
- Farnesyl diphosphate + 4 Isopentenyl diphosphate → all-trans-Heptaprenyl diphosphate + 4 Diphosphate in the cytosol. prenyl transferase (EC 2.5.1.30), no gene assigned.
- 1-hydroxy-2-methyl-2-(E)-butenyl 4-diphosphate + H+ + NADPH → H2O + Isopentenyl diphosphate + NADP+ in the cytosol. isopentenyl-diphosphateNAD(P)+ oxidoreductase (EC 1.17.1.2), encoded by ERR2221214.contigs.RAST.CDS.2071. MetaNetX MNXR57060.
- 4-hydroxybenzoate + all-trans-Nonaprenyl diphosphate; solanesyl diphosphate ⇌ Nonaprenyl-4-hydroxybenzoate + Diphosphate in the cytosol. solanesyl-diphosphate:4-hydroxybenzoate nonaprenyltransferase, encoded by ERR2221214.contigs.RAST.CDS.165.

Genes: ERR2221214.contigs.RAST.CDS.346, ERR2221214.contigs.RAST.CDS.2071, ERR2221214.contigs.RAST.CDS.1184, ERR2221214.contigs.RAST.CDS.2444, ERR2221214.contigs.RAST.CDS.2966, ERR2221214.contigs.RAST.CDS.1055, ERR2221214.contigs.RAST.CDS.3443, ERR2221214.contigs.RAST.CDS.3442, ERR2221214.contigs.RAST.CDS.165